MapMan bin: Multi-process regulation > SnRK1-kinase regulatory system > SnRK1-interacting factor (FLZ)
Species: Lactuca sativa
Database: MapMan bin assignment (PLAZA 5.0)
Identifier: 27.3.3
Parent bin: Multi-process regulation > SnRK1-kinase regulatory system

Genes assigned to this bin (16):
- Lsat_1_v5_gn_1_39081
- Lsat_1_v5_gn_1_83600
- Lsat_1_v5_gn_6_88460
- Lsat_1_v5_gn_3_27741
- Lsat_1_v5_gn_8_56701
- Lsat_1_v5_gn_6_102161
- Lsat_1_v5_gn_7_12661
- Lsat_1_v5_gn_4_38441
- Lsat_1_v5_gn_5_130101
- Lsat_1_v5_gn_5_184280
- Lsat_1_v5_gn_5_139480
- Lsat_1_v5_gn_9_6360
- Lsat_1_v5_gn_3_15941
- Lsat_1_v5_gn_8_85861
- Lsat_1_v5_gn_9_44300
- Lsat_1_v5_gn_5_81400
